# Cellular respiration > oxidative phosphorylation > ATP synthase complex > assembly > chaperone (ATP10)

Organism: Solanum tuberosum
Source: MapMan bin assignment (PLAZA 5.0)

Genes assigned to this bin (1):
- LOC102583204 (uncharacterized LOC102583204)

Identifier: 2.4.6.3.1
Parent bin: Cellular respiration > oxidative phosphorylation > ATP synthase complex > assembly
